# Chromatin organisation > nucleosome remodeling > SWR1 chromatin remodeling complex > SWR1/NuA4-complexes shared module > component YAF9

Organism: Physcomitrium patens
Source: MapMan bin assignment (PLAZA 5.0)

Genes assigned to this bin (2):
- LOC112280112 (transcription initiation factor TFIID subunit 14b)
- LOC112289183 (transcription initiation factor TFIID subunit 14b)

Identifier: 12.4.4.7.2
Parent bin: Chromatin organisation > nucleosome remodeling > SWR1 chromatin remodeling complex > SWR1/NuA4-complexes shared module
